Pathway: Novobiocin biosynthesis - Achromobacter aegrifaciens
KEGG pathway aaeg00401
Organism: Achromobacter aegrifaciens (Prokaryotes > Bacteria > Betaproteobacteria > Achromobacter)
Derived from the reference map by orthology, which does not show that the pathway is active here.
Class: Metabolism > Biosynthesis of other secondary metabolites

## Reactions
- L-Tyrosine <=> 3-(4-Hydroxyphenyl)pyruvate. L-Tyrosine + 2-Oxoglutarate <=> 3-(4-Hydroxyphenyl)pyruvate + L-Glutamate (R00734, EC 2.6.1.1, 2.6.1.57, 2.6.1.9). Catalysed by aspartate aminotransferase: RA224_15500; histidinol-phosphate aminotransferase: hisC (RA224_00850), hisC (RA224_03740), hisC (RA224_22240), hisC (RA224_24240); aromatic-amino-acid transaminase: RA224_03480, RA224_13280.
- Prephenate => 3-(4-Hydroxyphenyl)pyruvate. Prephenate + NAD+ <=> 3-(4-Hydroxyphenyl)pyruvate + CO2 + NADH + H+ (R01728, EC 1.3.1.12). Catalysed by prephenate dehydrogenase: RA224_24235.
